Lipid A biosynthesis in Alkaliflexus Ai-910

Genome GCF_023674465.1 (Bacteroidota); 9 of 9 orthologous groups present.

- LpxA, Acyl-[acyl carrier protein]--UDP-N-acetylglucosamine O-acyltransferase (COG1043; EC 2.3.1.129): M9189_RS02080 (WP_250724269.1, 271 aa), M9189_RS11980 (WP_250723544.1, 265 aa)
  a (3R)-hydroxyacyl-[ACP] + UDP-N-acetyl-alpha-D-glucosamine = a UDP-3-O-[(3R)-3-hydroxyacyl]-N-acetyl-alpha-D-glucosamine + holo-[ACP]
- LpxC, UDP-3-O-acyl-N-acetylglucosamine deacetylase (COG0774; EC 3.5.1.108): M9189_RS11975 (WP_250723543.1, 465 aa)
  a UDP-3-O-[(3R)-3-hydroxyacyl]-N-acetyl-alpha-D-glucosamine + H2O = a UDP-3-O-[(3R)-3-hydroxyacyl]-alpha-D-glucosamine + acetate
- LpxD, UDP-3-O-[3-hydroxymyristoyl] glucosamine N-acyltransferase (COG1044; EC 2.3.1.191): M9189_RS11970 (WP_250723542.1, 341 aa)
  a UDP-3-O-[(3R)-3-hydroxyacyl]-alpha-D-glucosamine + a (3R)-hydroxyacyl-[ACP] = a UDP-2-N,3-O-bis[(3R)-3-hydroxyacyl]-alpha-D-glucosamine + holo-[ACP] + H(+)
- LpxB, Lipid A disaccharide synthetase (COG0763; EC 2.4.1.182): M9189_RS10305 (WP_250722982.1, 379 aa)
  a lipid X + a UDP-2-N,3-O-bis[(3R)-3-hydroxyacyl]-alpha-D-glucosamine = a lipid A disaccharide + UDP + H(+)
- LpxK, Tetraacyldisaccharide-1-P 4'-kinase (Lipid A 4'-kinase) (COG1663; EC 2.7.1.130): M9189_RS12535 (WP_250723704.1, 356 aa)
  a lipid A disaccharide + ATP = a lipid IVA + ADP + H(+)
- KdsA, 3-deoxy-D-manno-octulosonic acid (KDO) 8-phosphate synthase (COG2877; EC 2.5.1.55): M9189_RS06860 (WP_250721946.1, 272 aa)
  D-arabinose 5-phosphate + phosphoenolpyruvate + H2O = 3-deoxy-alpha-D-manno-2-octulosonate-8-phosphate + phosphate
- KdsB, CMP-2-keto-3-deoxyoctulosonic acid synthetase (COG1212; EC 2.7.7.38): M9189_RS11925 (WP_250723532.1, 252 aa)
  3-deoxy-alpha-D-manno-oct-2-ulosonate + CTP = CMP-3-deoxy-beta-D-manno-octulosonate + diphosphate
- KdtA, 3-deoxy-D-manno-octulosonic-acid transferase (COG1519; EC 2.4.99.12;EC 2.4.99.13): M9189_RS12270 (WP_250723621.1, 409 aa)
  a lipid IVA + CMP-3-deoxy-beta-D-manno-octulosonate = an alpha-Kdo-(2->6)-lipid IVA + CMP + H(+); an alpha-Kdo-(2->6)-lipid IVA + CMP-3-deoxy-beta-D-manno-octulosonate = an alpha-Kdo-(2->4)-alpha-Kdo-(2->6)-lipid IVA + CMP + H(+)
- LpxP, Palmitoleoyl-ACP: Kdo2-lipid-IV acyltransferase (COG1560; EC 2.3.1.242): M9189_RS06575 (WP_250721892.1, 332 aa), M9189_RS11385 (WP_250723345.1, 302 aa)
  (9Z)-hexadecenoyl-[ACP] + alpha-Kdo-(2->4)-alpha-Kdo-(2->6)-lipid IVA (E. coli) = (9Z)-hexadecenoyl-(Kdo)2-lipid IVA (E. coli) + holo-[ACP]
